Chloroalkane and chloroalkene degradation - Butyrivibrio proteoclasticus
KEGG pathway bpb00625
Organism: Butyrivibrio proteoclasticus (Prokaryotes > Bacteria > Clostridia > Butyrivibrio)
Genes are placed on KEGG's reference pathway by orthology. The organism may not use every step.
Class: Metabolism > Xenobiotics biodegradation and metabolism

## Reactions
- Chloroacetaldehyde => Chloroacetic acid. Chloroacetaldehyde + NAD+ + H2O <=> Chloroacetic acid + NADH + H+ (R05286, EC 1.2.1.3). Catalysed by aldehyde dehydrogenase (NAD+): bpr_I1005.
- trans-3-Chloroallyl aldehyde => trans-3-Chloroacrylic acid. trans-3-Chloroallyl aldehyde + H2O <=> trans-3-Chloroacrylic acid + 2 H+ (R05237, EC 1.2.1.3). Catalysed by aldehyde dehydrogenase (NAD+): bpr_I1005.
- cis-3-Chloroallyl aldehyde => cis-3-Chloroacrylic acid. cis-3-Chloroallyl aldehyde + H2O <=> cis-3-Chloroacrylic acid + 2 H+ (R05238, EC 1.2.1.3). Catalysed by aldehyde dehydrogenase (NAD+): bpr_I1005.
